EMBL GEMs Tenacibaculum maritimum NBRC 15946 NCIMB 2154: Reactions with no subsystem
Organism: Tenacibaculum maritimum NBRC 15946 NCIMB 2154
24 reactions and 14 genes.

1. Arsenate reductase (thioredoxin) (ASR2), EC 1.20.4.4
   Arsenate + Reduced thioredoxin => Arsenite + H2O + Oxidized thioredoxin  (cytosol)
   Genes: WP_024742279.1

2. 4 carboxymuconolactone decarboxylase (CMLDC), EC 4.1.1.44
   4-Carboxymuconolactone => CO2 + H+ + 5-Oxo-4,5-dihydrofuran-2-acetate  (cytosol)
   Genes: WP_024740844.1

3. Oxygen Independent coproporphyrinogen-III oxidase (CPPPGOAN2_1)
   2 S-Adenosyl-L-methionine + Coproporphyrinogen III + 2 NADPH + 2 Ferredoxin (oxidized form 4:2) => 2 CO2 + 2 5'-Deoxyadenosine + 2 H+ + 2 L-Methionine + 2 NADP+ + Protoporphyrinogen IX + 2 Ferredoxin (reduced form 4:2)  (cytosol)
   Genes: WP_024741955.1

4. Biomass reaction (Growth)
   0.000215957 10-Formyltetrahydrofolate + 0.497466 L-Alanine + 0.000215957 S-Adenosyl-L-methionine + 0.286451 L-Arginine + 0.233442 L-Asparagine + 0.233442 L-Aspartate + 52.4155 ATP + 0.00504062 Calcium + 0.00504062 Chloride + 0.000557809 CoA + 9.68419e-05 Co2+ + 0.129292 CTP + 0.000686609 Cu2+ + 0.0886878 L-Cysteine + 0.0253397 DATP + 0.0261638 DCTP + 0.0261638 DGTP + 0.0253397 DTTP + 0.000215957 FAD + 0.00650293 Fe2+ + 0.00756142 Fe3+ + 0.254849 L-Glutamine + 0.254849 L-Glutamate + 0.59329 Glycine + 0.208303 GTP + 47.0666 H2O + 0.0917461 L-Histidine + 0.281354 L-Isoleucine + 0.189029 Potassium + 0.436303 L-Leucine + 0.332324 L-Lysine + 0.148832 L-Methionine + 0.00840103 Magnesium + 0.000215957 5,10-Methylenetetrahydrofolate + 0.000669178 Mn2+ + 9.68419e-05 Menaquinol 8 + 0.00177318 NAD+ + 0.000432883 NADP+ + 0.179414 L-Phenylalanine + 0.214074 L-Proline + 0.000215957 Pyridoxal 5'-phosphate + 0.000215957 Riboflavin + 0.208977 L-Serine + 0.004201 Sulfate + 0.000215957 5,6,7,8-Tetrahydrofolate + 0.000215957 Thiamine diphosphate + 0.245675 L-Threonine + 0.0550478 L-Tryptophan + 0.133541 L-Tyrosine + 0.0968419 Undecaprenyl-diphospho-N-acetylmuramoyl-(N-acetylglucosamine)-L-ala-D-glu-meso-2,6-diaminopimeloyl-D-ala-D-ala + 0.139553 UTP + 0.409798 L-Valine + 0.000330231 Zinc => 52.2462 ADP + 52.2462 H+ + 52.242 Phosphate + 0.749462 Diphosphate  (cytosol)

5. CYSS2, EC 2.5.1.47
   O-Acetyl-L-serine + Thiosulfate => Acetate + S-Sulfo-L-cysteine  (cytosol)
   Genes: WP_024741280.1

6. SCYSSL (SCYSSL_1)
   2 Reduced glutathione + S-Sulfo-L-cysteine <=> L-Cysteine + Oxidized glutathione + H+ + Sulfite  (cytosol)

7. Cysteine transaminase irreversible (CYSTAi), EC 2.6.1.3
   L-Glutamate + Mercaptopyruvate => 2-Oxoglutarate + L-Cysteine  (cytosol)

8. Cystathionine b synthase (CYSTS_2)
   L-Homocysteine + L-Serine => H2O + L Cystathionine  (cytosol)

9. Cystathionine g lyase (CYSTGL_1)
   H2O + L Cystathionine => 2-Oxobutanoate + L-Cysteine + Ammonium  (cytosol)
   Genes: WP_024740188.1

10. 3 hydroxyacyl CoA dehydratase  3 hydroxydodecanoyl CoA (ECOAH5_2)
   (S)-3-Hydroxydodecanoyl-CoA <=> H2O + Trans Dodec 2 enoyl CoA  (cytosol)
   Genes: WP_024741131.1

11. 3 hydroxyacyl CoA dehydrogenase  acetoacetyl CoA (HACD1_2)
   Acetoacetyl-CoA + H+ + NADH <=> NAD+ + S 3 Hydroxybutyryl CoA  (cytosol)
   Genes: WP_024740539.1 or WP_024740749.1

12. 3 hydroxyacyl CoA dehydratase  3 hydroxybutanoyl CoA (ECOAH1_2)
   S 3 Hydroxybutyryl CoA <=> Crotonoyl-CoA + H2O  (cytosol)
   Genes: WP_024741131.1

13. IMP cyclohydrolase (ICH), EC 3.5.4.10
   5-Formamido-1-(5-phospho-D-ribosyl)imidazole-4-carboxamide => H2O + IMP  (cytosol)
   Genes: WP_024741979.1

14. Acetohydroxy acid isomeroreductase (KARA1i), EC 1.1.1.86
   (S)-2-Acetolactate + H+ + NADPH => (R)-2,3-Dihydroxy-3-methylbutanoate + NADP+  (cytosol)
   Genes: WP_024741870.1

15. 3-ketoacyl-CoA thiolase (KAT2), EC 2.3.1.9
   3-Oxohexanoyl-CoA + CoA => Acetyl-CoA + Butanoyl-CoA  (cytosol)
   Genes: WP_024741372.1

16. Hydroxymethylglutaryl CoA synthase (ir) (HMGCOASi), EC 2.3.3.10
   Acetoacetyl-CoA + Acetyl-CoA + H2O => CoA + H+ + Hydroxymethylglutaryl CoA  (cytosol)

17. Hydroxymethylglutaryl CoA reductase (ir) (HMGCOARi), EC 1.1.1.34
   2 H+ + 2 NADPH + Hydroxymethylglutaryl CoA => CoA + 2 NADP+ + R Mevalonate  (cytosol)
   Genes: WP_024741304.1

18. 3-ketoacyl-CoA thiolase (KAT3), EC 2.3.1.9
   3-Oxooctanoyl-CoA + CoA => Acetyl-CoA + Hexanoyl-CoA (n-C6:0CoA)  (cytosol)
   Genes: WP_024741372.1

19. 3-ketoacyl-CoA thiolase (KAT4), EC 2.3.1.9
   3-Oxodecanoyl-CoA + CoA => Acetyl-CoA + Octanoyl-CoA (n-C8:0CoA)  (cytosol)
   Genes: WP_024741372.1

20. 3-ketoacyl-CoA thiolase (KAT5), EC 2.3.1.9
   3-Oxododecanoyl-CoA + CoA => Acetyl-CoA + Decanoyl-CoA (n-C10:0CoA)  (cytosol)
   Genes: WP_024741372.1

21. 3-ketoacyl-CoA thiolase (KAT6), EC 2.3.1.9
   3-Oxotetradecanoyl-CoA + CoA => Acetyl-CoA + Dodecanoyl-CoA (n-C12:0CoA)  (cytosol)
   Genes: WP_024741372.1

22. 3-ketoacyl-CoA thiolase (KAT7), EC 2.3.1.9
   3-Oxohexadecanoyl-CoA + CoA => Acetyl-CoA + Tetradecanoyl-CoA (n-C14:0CoA)  (cytosol)
   Genes: WP_024741372.1

23. Phosphoglycerate kinase (PGK_1)
   3-Phospho-D-glyceroyl phosphate + ADP <=> 3-Phospho-D-glycerate + ATP  (cytosol)
   Genes: WP_024741080.1

24. Phosphoglycerate mutase (PGM_1), EC 5.4.2.12
   3-Phospho-D-glycerate <=> D-Glycerate 2-phosphate  (cytosol)
   Genes: WP_024740111.1

Genes: WP_024742279.1, WP_024740844.1, WP_024741955.1, WP_024741280.1, WP_024740188.1, WP_024741131.1, WP_024740539.1, WP_024740749.1, WP_024741304.1, WP_024741979.1, WP_024741870.1, WP_024741372.1, WP_024741080.1, WP_024740111.1